Organism: Bos taurus
Category: Metabolite Pathway / Metabolic
Propagated by homology from SMP0000070

Description
Riboflavin (vitamin B2) is an important part of the enzyme cofactors FAD (flavin-adenine dinucleotide) and FMN (flavin mononucleotide). The name "riboflavin" actually comes from "ribose" and "flavin". Like the other B vitamins, riboflavin is needed for the breaking down and processing of ketone bodies, lipids, carbohydrates, and proteins. Riboflavin is found in many different foods, such as meats and vegetables.As the digestion process occurs, many different flavoproteins that come from food are broken down and riboflavin is reabsorbed. The reverse reaction is mediated by acid phosphatase 6. FMN can be turned into to FAD via FAD synthetase, while the reverse reaction is mediated by nucleotide pyrophosphatase. FAD and FMN are essential hydrogen carriers and are involved in over 100 redox reactions that take part in energy metabolism.

Reactions and transport
1. Water + FAD => Flavin Mononucleotide + Adenosine monophosphate; catalysed by Ectonucleotide pyrophosphatase/phosphodiesterase family member 1 (ENPP3); in Cell Membrane
2. Flavin Mononucleotide + Water => Riboflavin + Phosphate; catalysed by Low molecular weight phosphotyrosine protein phosphatase (ACP1); in Cytoplasm
3. Riboflavin => Dimethylbenzimidazole; in Cytoplasm
4. Riboflavin + Adenosine triphosphate => Flavin Mononucleotide + Adenosine diphosphate; catalysed by RFK protein (RFK); EC 2.7.1.26; in Cytoplasm
5. Flavin Mononucleotide + Adenosine triphosphate => FAD + Pyrophosphate; catalysed by FAD synthase (FLAD1); EC 2.7.7.2; in Cytoplasm
6. 2 Hydroquinone + Oxygen => 2 Water + 2 Quinone; catalysed by Tyrosinase (TYR); EC 1.14.18.1; in Melanosome Membrane
7. Quinone + 6,7-Dimethyl-8-(1-D-ribityl)lumazine => 7-Hydroxy-6-methyl-8-ribityl lumazine + Hydroquinone; spontaneous; in Cytoplasm

Linked pathways
Intestinal Microflora via Riboflavin; Intestinal Microflora via Dimethylbenzimidazole; Intestinal Microflora via 6,7-Dimethyl-8-(1-D-ribityl)lumazine

Proteins
Tyrosinase (TYR, Q8WN56); Ectonucleotide pyrophosphatase/phosphodiesterase family member 3 (ENPP3, Q0II99); FAD synthase (FLAD1, F6R6Q1); Low molecular weight phosphotyrosine protein phosphatase (ACP1, P11064); RFK protein (RFK, Q3SZP4)

Metabolites
6,7-Dimethyl-8-(1-D-ribityl)lumazine; 7-Hydroxy-6-methyl-8-ribityl lumazine; Adenosine diphosphate; Adenosine monophosphate; Adenosine triphosphate; Dimethylbenzimidazole; FAD; Flavin Mononucleotide; Hydroquinone; Oxygen; Phosphate; Pyrophosphate; Quinone; Riboflavin; Water

References
PMID 14727143, PMID 2989287, PMID 19393038, PMID 1339287, PMID 2644264, PMID 8319676

Pathway: Riboflavin Metabolism (SMP0087211, PW088230)